A KEGG organism pathway
Organism: Candidatus Haliotispira prima (Prokaryotes > Bacteria > Spirochaetota > Haliotispira)
Projected from a reference pathway through KEGG orthologs, so not all of it need apply to this organism.
Only part of this genome's gene assignments is listed here.

Reaction sequence 1 (genes listed for only part of it):
1. L-Arginine => Agmatine. L-Arginine <=> Agmatine + CO2 (R00566, EC 4.1.1.19). Catalysed by arginine decarboxylase: P0082_02595.
2. Agmatine => Putrescine. Reaction R01157.
3. New starting compound: S-Adenosyl-L-methionine => S-Adenosylmethioninamine. S-Adenosyl-L-methionine + H+ <=> S-Adenosylmethioninamine + CO2 (R00178, EC 4.1.1.50). Catalysed by S-adenosylmethionine decarboxylase: speD (P0082_08315).
4. S-Adenosylmethioninamine + Putrescine => Spermidine. Reaction R01920.

Further reactions:
* L-Glutamate => L-Glutamyl 5-phosphate. ATP + L-Glutamate <=> ADP + L-Glutamyl 5-phosphate (R00239, EC 2.7.2.11). Catalysed by glutamate 5-kinase: proB (P0082_08285).
* 4-Guanidinobutanamide => 4-Guanidinobutanoate. 4-Guanidinobutanamide + H2O <=> 4-Guanidinobutanoate + Ammonia (R03180, EC 3.5.1.4). Catalysed by amidase: P0082_09855.

Name of this pathway: Arginine and proline metabolism - Candidatus Haliotispira prima
KEGG pathway hpri00330
Class: Metabolism > Amino acid metabolism

Modules complete in this genome:
* Proline biosynthesis, glutamate => proline (M00015)
